Organism: Guillardia theta CCMP2712. Proteins placed by automatic annotation (unreviewed entries).

Member: 2-methoxy-6-polyprenyl-1,4-benzoquinol methylase (EC 2.1.1.201). Genes: GUITHDRAFT_160012 (L1IUK3)
  a 2-methoxy-6-(all-trans-polyprenyl)benzene-1,4-diol + S-adenosyl-L-methionine = a 5-methoxy-2-methyl-3-(all-trans-polyprenyl)benzene-1,4-diol + S-adenosyl-L-homocysteine + H(+) [RHEA:28286]
Member: 4-hydroxybenzoate polyprenyltransferase (EC 2.5.1.39). Genes: GUITHDRAFT_158409 (L1IUF3)
  an all-trans-polyprenyl diphosphate + 4-hydroxybenzoate = a 4-hydroxy-3-(all-trans-polyprenyl)benzoate + diphosphate [RHEA:44504]
Member: 4-hydroxy-3-methoxy-5-polyprenylbenzoate decarboxylase (EC 4.1.1.130). Genes: GUITHDRAFT_114359 (L1IU37)
  a 4-hydroxy-3-methoxy-5-(all-trans-polyprenyl)benzoate + H(+) = a 2-methoxy-6-(all-trans-polyprenyl)phenol + CO2 [RHEA:81179]
Other members. Genes: GUITHDRAFT_54982 (L1IMY2)

Pathway: ubiquinone biosynthesis (cofactor biosynthesis) in Guillardia theta CCMP2712.
